A KEGG organism pathway
Organism: Nocardia seriolae (Prokaryotes > Bacteria > Actinomycetota > Nocardia)
Derived from the reference map by orthology, which does not show that the pathway is active here.

## Genes
  ppiA (NS506_00649): Peptidylprolyl isomerase [K03767; EC 5.2.1.8]

This pathway is Viral life cycle - HIV-1 - Nocardia seriolae.
KEGG pathway nsr03250
Class: Genetic Information Processing > Information processing in viruses
